Organism: Cyanidioschyzon merolae
Source: MapMan bin assignment (Mercator4 X4, Ensembl Plants 39)

Genes assigned to this bin (1):
- CYME_CMQ230C (diaminopimelate epimerase)

MapMan bin: Amino acid metabolism > biosynthesis > aspartate family > aspartate-derived amino acids > lysine > diaminopimelate epimerase
Identifier: 4.1.2.2.3.4
Parent bin: Amino acid metabolism > biosynthesis > aspartate family > aspartate-derived amino acids > lysine
